Pathway: Nucleotide excision repair - Candidatus Rhodoluna planktonica
KEGG pathway rpla03420
Organism: Candidatus Rhodoluna planktonica (Prokaryotes > Bacteria > Actinomycetota > Rhodoluna)
The steps and any description are KEGG's general ones. This genome's genes are matched to them by orthology.
Class: Genetic Information Processing > Replication and repair

[Genes]
- A4Z71_01845: transcription-repair coupling factor [K03723; EC 5.6.2.4]
- A4Z71_03715: excinuclease ABC subunit A [K03701]
- A4Z71_03710: excinuclease ABC subunit B [K03702]
- A4Z71_03720: excinuclease ABC subunit C [K03703]
- A4Z71_04915: hypothetical protein [K03657; EC 5.6.2.4]
- A4Z71_04930: hypothetical protein [K03657; EC 5.6.2.4]
- A4Z71_05685: ATP-dependent DNA helicase PcrA [K03657; EC 5.6.2.4]
- A4Z71_02500: DNA ligase (NAD(+)) LigA [K01972; EC 6.5.1.2]
- A4Z71_01675: helicase [K10843; EC 5.6.2.4]
